Organism: Natrialba magadii ATCC 43099. Proteins placed by automatic annotation (unreviewed entries).

Member: trehalose-phosphatase (EC 3.1.3.12). Genes: otsB (Nmag_3062, D3SR58)
  alpha,alpha-trehalose 6-phosphate + H2O = alpha,alpha-trehalose + phosphate [RHEA:23420]

Pathway: trehalose biosynthesis (glycan biosynthesis) in Natrialba magadii ATCC 43099.
